Organism: Zea mays NC350
Source: MaizeGDB_E2P2_NC350 E2P2 pathway table (computationally predicted pathway/genome database)

Reactions in order:
1. 5-hydroxy-CTP + H2O => 5-hydroxy-CMP + diphosphate + H+ (EC 3.6.1)
   no enzyme is linked to this step in the database
2. dUTP + H2O => H+ + dUMP + diphosphate (EC 3.6.1.23, 3.6.1.9)
   enzyme: dUTP diphosphatase, encoded by Zm00036ab054070
3. dCTP + H2O => H+ + dCMP + diphosphate (EC 3.6.1.9, 3.6.1.12, 3.6.1.65)
   enzyme: nucleotide diphosphatase, encoded by Zm00036ab030070, Zm00036ab032870, Zm00036ab037780, Zm00036ab048420, Zm00036ab069170, Zm00036ab070350, Zm00036ab088920, Zm00036ab105190, Zm00036ab108220, Zm00036ab123790, Zm00036ab164940, Zm00036ab164950, Zm00036ab174200, Zm00036ab183440, Zm00036ab186130, Zm00036ab259870, Zm00036ab306730, Zm00036ab306740, Zm00036ab307750, Zm00036ab313580, Zm00036ab346220, Zm00036ab350630, Zm00036ab380480

Genes (24): Zm00036ab054070, Zm00036ab030070, Zm00036ab032870, Zm00036ab037780, Zm00036ab048420, Zm00036ab069170, Zm00036ab070350, Zm00036ab088920, Zm00036ab105190, Zm00036ab108220, Zm00036ab123790, Zm00036ab164940, Zm00036ab164950, Zm00036ab174200, Zm00036ab183440, Zm00036ab186130, Zm00036ab259870, Zm00036ab306730, Zm00036ab306740, Zm00036ab307750, Zm00036ab313580, Zm00036ab346220, Zm00036ab350630, Zm00036ab380480

Pathway name: pyrimidine deoxyribonucleotides dephosphorylation

Identifier: PWY-7206
Pathway class: Metabolic Clusters; Pyrimidine Deoxyribonucleoside Degradation
Evidence in the reference record: experimental
